Organism: Tripterygium wilfordii
Source: MapMan bin assignment (PLAZA 5.0)

Genes assigned to this bin (1):
- TWI81G0601

MapMan bin: Protein modification > methylation > type-II arginine N-methyltransferase (PRMT7)
Identifier: 18.10.3
Parent bin: Protein modification > methylation
